# Lysosome - Streptomyces incarnatus
KEGG pathway sinn04142
Organism: Streptomyces incarnatus (Prokaryotes > Bacteria > Actinomycetota > Streptomyces)
Projected from a reference pathway through KEGG orthologs, so not all of it need apply to this organism.
Class: Cellular Processes > Transport and catabolism

[Genes]
  ABB07_06790: hypothetical protein [K24915]
  ABB07_11405: glucosylceramidase [K01201; EC 3.2.1.45]
  ABB07_04000: alpha-L-fucosidase [K01206; EC 3.2.1.51]
  ABB07_06070: alpha-L-fucosidase [K01206; EC 3.2.1.51]
  ABB07_14610: beta-N-acetylglucosaminidase [K12373; EC 3.2.1.52]
  ABB07_23195: beta-N-acetylhexosaminidase [K12373; EC 3.2.1.52]
  ABB07_24120: beta-N-acetylhexosaminidase [K12373; EC 3.2.1.52]
  ABB07_06030: laminin G [K01186; EC 3.2.1.18]
  ABB07_25670: alpha-sialidase [K01186; EC 3.2.1.18]
